ecModel_batch (Yeast-Species-GEMs, ec_Saccharomyces_eubayanus_GEM): Purine metabolism
Organism: Saccharomyces eubayanus
112 reactions and 51 genes.

1. 5'-phosphoribosylformyl glycinamidine synthetase, EC 6.3.5.3
   5'-phosphoribosyl-N-formylglycineamide + ATP + H2O + L-glutamine → 5'-phosphoribosyl-N-formylglycineamidine + ADP + H+ + L-glutamate + phosphate  (cytoplasm)
   Genes: ADE6 [A0A0L8RK66_SACEU]

2. phopshoribosylaminoimidazole synthetase, EC 6.3.3.1, 6.3.4.13
   5'-phosphoribosyl-N-formylglycineamidine + ATP → 5'-phosphoribosyl-5-aminoimidazole + ADP + 2 H+ + phosphate  (cytoplasm)
   Genes: ADE5,7 [A0A0L8RIP2_SACEU]

3. phosphoribosylaminoimidazole-carboxylase (No1)
   5'-phosphoribosyl-5-aminoimidazole + ATP + CO2 + H2O + 6.9444e-06 prot_A0A0L8RB22 → ADP + H+ + phosphate + phosphoribosyl-carboxy-aminoimidazole  (cytoplasm)
   Genes: ADE2 [A0A0L8RB22_SACEU]

4. phosphoribosyl amino imidazolesuccinocarbozamide synthetase, EC 6.3.2.6
   ATP + L-aspartate + phosphoribosyl-carboxy-aminoimidazole → 5'-phosphoribosyl-4-(N-succinocarboxamide)-5-aminoimidazole + ADP + H+ + phosphate  (cytoplasm)
   Genes: ADE1 [A0A0L8RPJ8_SACEU]

5. adenylosuccinate lyase (AICAR), EC 4.3.2.2
   5'-phosphoribosyl-4-(N-succinocarboxamide)-5-aminoimidazole → AICAR + fumarate  (cytoplasm)
   Genes: ADE13 [A0A0L8RFN2_SACEU]

6. phosphoribosylaminoimidazolecarboxamide formyltransferase, EC 2.1.2.3, 3.5.4.10
   10-formyl-THF + AICAR → phosphoribosyl-formamido-carboxamide + THF  (cytoplasm)
   Genes: ADE16 [YLR028C] or ADE17 [A0A0L8RE81_SACEU]

7. inosine monophosphate cyclohydrolase, EC 2.1.2.3, 3.5.4.10
   phosphoribosyl-formamido-carboxamide → H2O + IMP  (cytoplasm)
   Genes: ADE16 [YLR028C] or ADE17 [A0A0L8RE81_SACEU]

8. inosine monophosphate cyclohydrolase (reversible), EC 2.1.2.3, 3.5.4.10
   H2O + IMP → phosphoribosyl-formamido-carboxamide  (cytoplasm)
   Genes: ADE16 [YLR028C] or ADE17 [A0A0L8RE81_SACEU]

9. phosphoribosylaminoimidazolecarboxamide formyltransferase (reversible), EC 2.1.2.3, 3.5.4.10
   phosphoribosyl-formamido-carboxamide + THF → 10-formyl-THF + AICAR  (cytoplasm)
   Genes: ADE16 [YLR028C] or ADE17 [A0A0L8RE81_SACEU]

10. 5'-nucleotidase (IMP) (No1)
   H2O + IMP + 3.3347e-07 prot_A0A0L8RB73 → inosine + phosphate  (cytoplasm)
   Genes: ISN1 [A0A0L8RB73_SACEU]

11. inosine phosphorylase (No1)
   inosine + phosphate + 2.3343e-06 prot_A0A0L8REN9 → alpha-D-ribose 1-phosphate(2-) + hypoxanthine  (cytoplasm)
   Genes: PNP1 [A0A0L8REN9_SACEU]

12. phosphopentomutase, EC 5.4.2.2, 5.4.2.7
   alpha-D-ribose 1-phosphate(2-) → ribose-5-phosphate  (cytoplasm)
   Genes: PGM1 [A0A0L8RFI3_SACEU] or PGM2 [YMR105C] or PRM15 [A0A0L8RDY8_SACEU]

13. phosphoribosylpyrophosphate synthetase, EC 2.7.6.1
   ATP + ribose-5-phosphate → AMP + H+ + PRPP  (cytoplasm)
   Genes: (PRS1 [A0A0L8RFG0_SACEU] and PRS2 [YER099C]) or (PRS1 [A0A0L8RFG0_SACEU] and PRS3 [A0A0L8RAQ2_SACEU]) or (PRS1 [A0A0L8RFG0_SACEU] and PRS4 [A0A0L8RMU7_SACEU]) or (PRS2 [YER099C] and PRS5 [A0A0L8RHU8_SACEU]) or (PRS4 [A0A0L8RMU7_SACEU] and PRS5 [A0A0L8RHU8_SACEU])

14. adenine phosphoribosyltransferase, EC 2.4.2.7
   adenine + PRPP → AMP + diphosphate  (cytoplasm)
   Genes: APT2 [A0A0L8RP99_SACEU] or APT1 [A0A0L8RDP5_SACEU]

15. phosphoribosylpyrophosphate amidotransferase, EC 2.4.2.14
   H2O + L-glutamine + PRPP → 5-phosphoribosylamine + diphosphate + L-glutamate  (cytoplasm)
   Genes: ADE4 [A0A0L8RDX6_SACEU]

16. phosphoribosylglycinamidine synthetase, EC 6.3.3.1, 6.3.4.13
   5-phosphoribosylamine + ATP + L-glycine → 5-phospho-ribosyl-glycineamide + ADP + H+ + phosphate  (cytoplasm)
   Genes: ADE5,7 [A0A0L8RIP2_SACEU]

17. phosphopentomutase (reversible), EC 5.4.2.2, 5.4.2.7
   ribose-5-phosphate → alpha-D-ribose 1-phosphate(2-)  (cytoplasm)
   Genes: PGM1 [A0A0L8RFI3_SACEU] or PGM2 [YMR105C] or PRM15 [A0A0L8RDY8_SACEU]

18. guanosine phosphorylase (reversible) (No1)
   alpha-D-ribose 1-phosphate(2-) + guanine + 1.7581e-06 prot_A0A0L8REN9 → guanosine + phosphate  (cytoplasm)
   Genes: PNP1 [A0A0L8REN9_SACEU]

19. guanosine phosphorylase (No1)
   guanosine + phosphate + 4.7081e-06 prot_A0A0L8REN9 → alpha-D-ribose 1-phosphate(2-) + guanine  (cytoplasm)
   Genes: PNP1 [A0A0L8REN9_SACEU]

20. inosine phosphorylase (reversible) (No1)
   alpha-D-ribose 1-phosphate(2-) + hypoxanthine + 2.1872e-06 prot_A0A0L8REN9 → inosine + phosphate  (cytoplasm)
   Genes: PNP1 [A0A0L8REN9_SACEU]

21. guanine deaminase, EC 3.5.4.3
   guanine + H+ + H2O → 9H-xanthine + ammonium  (cytoplasm)
   Genes: GUD1 [YDL238C]

22. adenylosuccinate synthase (No1)
   GTP + IMP + L-aspartate + 5.0505e-05 prot_A0A0L8RC46 → adenylo-succinate + GDP + 2 H+ + phosphate  (cytoplasm)
   Genes: ADE12 [A0A0L8RC46_SACEU]

23. adenylosuccinate lyase, EC 4.3.2.2
   adenylo-succinate → AMP + fumarate  (cytoplasm)
   Genes: ADE13 [A0A0L8RFN2_SACEU]

24. adenylosuccinate lyase (reversible), EC 4.3.2.2
   AMP + fumarate → adenylo-succinate  (cytoplasm)
   Genes: ADE13 [A0A0L8RFN2_SACEU]

25. IMP dehydrogenase (No1)
   H2O + IMP + NAD + 0.0092593 prot_A0A0L8RFC8 → H+ + NADH + xanthosine-5-phosphate  (cytoplasm)

26. GMP synthase, EC 6.3.5.2
   ATP + H2O + L-glutamine + xanthosine-5-phosphate → AMP + diphosphate + GMP + 2 H+ + L-glutamate  (cytoplasm)
   Genes: GUA1 [A0A0L8RDV0_SACEU]

27. guanylate kinase, EC 2.7.4.8
   ATP + GMP → ADP + GDP  (cytoplasm)
   Genes: GUK1 [A0A0L8RQ33_SACEU]

28. guanylate kinase (GMP:dATP), EC 2.7.4.8
   dATP + GMP → dADP + GDP  (cytoplasm)
   Genes: GUK1 [A0A0L8RQ33_SACEU]

29. guanylate kinase (GMP:dATP) (reversible), EC 2.7.4.8
   dADP + GDP → dATP + GMP  (cytoplasm)
   Genes: GUK1 [A0A0L8RQ33_SACEU]

30. nucleoside diphosphate kinase (No1)
   ATP + dADP + 1.3323e-07 prot_A0A0L8RFN4 → ADP + dATP  (cytoplasm)
   Genes: YNK1 [A0A0L8RFN4_SACEU]

31. adenosine kinase, EC 2.7.1.20
   adenosine + ATP → ADP + AMP + H+  (cytoplasm)
   Genes: ADO1 [A0A0L8RHP5_SACEU]

32. adenosine monophosphate deaminase, EC 3.5.4.6
   AMP + H+ + H2O → ammonium + IMP  (cytoplasm)
   Genes: AMD1 [A0A0L8RCY2_SACEU]

33. adenylate cyclase, EC 4.6.1.1
   ATP → 3',5'-cyclic AMP + diphosphate  (cytoplasm)
   Genes: CYR1 [A0A0L8RGN3_SACEU]

34. 3',5'-cyclic-nucleotide phosphodiesterase (arm)
   3',5'-cyclic AMP + H2O → pmet_r_0033  (cytoplasm)
   Genes: PDE1 [A0A0L8RIL6_SACEU] or PDE2 [A0A0L8RBT0_SACEU]

35. 3',5'-cyclic-nucleotide phosphodiesterase (No1)
   pmet_r_0033 + 1.3228e-05 prot_A0A0L8RIL6 → AMP + H+  (cytoplasm)
   Genes: PDE1 [A0A0L8RIL6_SACEU]

36. 3',5'-cyclic-nucleotide phosphodiesterase (No2)
   pmet_r_0033 + 1.3228e-05 prot_A0A0L8RBT0 → AMP + H+  (cytoplasm)
   Genes: PDE2 [A0A0L8RBT0_SACEU]

37. ATP adenylyltransferase, EC 2.7.7.5, 2.7.7.53
   ADP + ATP + H+ → P(1),P(4)-bis(5'-adenosyl) tetraphosphate + phosphate  (cytoplasm)
   Genes: APA2 [A0A0L8RMU4_SACEU]

38. Ap4A hydrolase, EC 3.6.1.29
   H2O + P(1),P(4)-bis(5'-adenosyl) tetraphosphate → 2 ADP + 2 H+  (cytoplasm)
   Genes: HNT2 [A0A0L8RNZ3_SACEU]

39. ATP adenylyltransferase, EC 2.7.7.5, 2.7.7.53
   ADP + GTP + H+ → P1-(5'-adenosyl),P4-(5'-guanosyl) tetraphosphate + phosphate  (cytoplasm)
   Genes: APA1 [YCL050C]

40. ATP adenylyltransferase, EC 2.7.7.5, 2.7.7.53
   GDP + GTP + H+ → P(1),P(4)-bis(5'-guanosyl) tetraphosphate + phosphate  (cytoplasm)
   Genes: APA1 [YCL050C]

41. ATPase, cytosolic, EC 3.6.1.5, 3.6.3.6
   ATP [cytoplasm] + H2O [cytoplasm] → ADP [cytoplasm] + H+ [extracellular] + phosphate [cytoplasm]
   Genes: YND1 [A0A0L8RKD7_SACEU]

42. nucleoside diphosphatase, EC 3.6.1.5
   ADP + H2O → AMP + H+ + phosphate  (cytoplasm)
   Genes: YND1 [A0A0L8RKD7_SACEU]

43. nucleoside diphosphatase, EC 3.6.1.5
   GDP + H2O → GMP + H+ + phosphate  (cytoplasm)
   Genes: YND1 [A0A0L8RKD7_SACEU]

44. nucleoside diphosphatase, EC 3.6.1.5
   H2O + UDP → H+ + phosphate + UMP  (cytoplasm)
   Genes: YND1 [A0A0L8RKD7_SACEU]

45. nucleoside triphosphatase, EC 3.6.1.5
   GTP + H2O → GDP + H+ + phosphate  (cytoplasm)
   Genes: FUN12 [A0A0L8RP96_SACEU] or DNM1 [A0A0L8RFU6_SACEU] or YND1 [A0A0L8RKD7_SACEU]

46. sulfate adenylyltransferase (ADP), EC 2.7.7.5, 2.7.7.53
   ADP + H+ + sulphate → 5'-adenylyl sulfate + phosphate  (cytoplasm)
   Genes: APA1 [YCL050C]

47. adenylyl-sulfate kinase (No1)
   5'-adenylyl sulfate + ATP + 6.3131e-05 prot_A0A0L8RFU0 → 3'-phospho-5'-adenylyl sulfate + ADP + H+  (cytoplasm)
   Genes: MET14 [A0A0L8RFU0_SACEU]

48. Ap4A hydrolase (reversible), EC 3.6.1.29
   2 ADP + 2 H+ → H2O + P(1),P(4)-bis(5'-adenosyl) tetraphosphate  (cytoplasm)
   Genes: HNT2 [A0A0L8RNZ3_SACEU]

49. 3',5'-cyclic-nucleotide phosphodiesterase (No1)
   3',5'-cyclic dAMP + H2O + 1.3228e-05 prot_A0A0L8RBT0 → dAMP + H+  (cytoplasm)
   Genes: PDE2 [A0A0L8RBT0_SACEU]

50. 3',5'-cyclic-nucleotide phosphodiesterase (No1)
   3',5'-cyclic IMP + H2O + 1.3228e-05 prot_A0A0L8RBT0 → H+ + IMP  (cytoplasm)
   Genes: PDE2 [A0A0L8RBT0_SACEU]

51. 3',5'-cyclic-nucleotide phosphodiesterase (No1)
   3',5'-cyclic GMP + H2O + 1.3228e-05 prot_A0A0L8RBT0 → GMP + H+  (cytoplasm)
   Genes: PDE2 [A0A0L8RBT0_SACEU]

52. 3',5'-cyclic-nucleotide phosphodiesterase (No1)
   3',5'-cyclic CMP + H2O + 1.3228e-05 prot_A0A0L8RBT0 → CMP + H+  (cytoplasm)
   Genes: PDE2 [A0A0L8RBT0_SACEU]

53. adenine deaminase (No1)
   adenine + H+ + H2O + 5.0505e-05 prot_A0A0L8RCB6 → ammonium + hypoxanthine  (cytoplasm)
   Genes: AAH1 [A0A0L8RCB6_SACEU]

54. adenosine deaminase (No1)
   adenosine + H+ + H2O + 5.0505e-05 prot_A0A0L8RCB6 → ammonium + inosine  (cytoplasm)
   Genes: AAH1 [A0A0L8RCB6_SACEU]

55. adenylate kinase (arm)
   AMP + ATP → pmet_r_0148  (cytoplasm)
   Genes: FAP7 [A0A0L8RLA9_SACEU] or ADK1 [A0A0L8RNL6_SACEU]

56. adenylate kinase (No1)
   pmet_r_0148 + 5.5556e-06 prot_A0A0L8RLA9 → 2 ADP  (cytoplasm)
   Genes: FAP7 [A0A0L8RLA9_SACEU]

57. adenylate kinase (No2)
   pmet_r_0148 + 5.5556e-06 prot_A0A0L8RNL6 → 2 ADP  (cytoplasm)
   Genes: ADK1 [A0A0L8RNL6_SACEU]

58. deoxyadenosine deaminase (No1)
   2'-deoxyadenosine + H+ + H2O + 5.0505e-05 prot_A0A0L8RCB6 → 2'-deoxyinosine + ammonium  (cytoplasm)
   Genes: AAH1 [A0A0L8RCB6_SACEU]

59. nucleoside diphosphate kinase (No1)
   ATP + dTDP + 2.0886e-05 prot_A0A0L8RFN4 → ADP + dTTP  (cytoplasm)
   Genes: YNK1 [A0A0L8RFN4_SACEU]

60. nucleoside diphosphate kinase (No1)
   ATP + GDP + 1.3323e-07 prot_A0A0L8RFN4 → ADP + GTP  (cytoplasm)
   Genes: YNK1 [A0A0L8RFN4_SACEU]

61. nucleoside-diphosphate kinase (ATP:UDP) (No1)
   ATP + UDP + 1.3323e-07 prot_A0A0L8RFN4 → ADP + UTP  (cytoplasm)
   Genes: YNK1 [A0A0L8RFN4_SACEU]

62. nucleoside triphosphatase, EC 3.6.1.5
   H2O + UTP → H+ + phosphate + UDP  (cytoplasm)
   Genes: YND1 [A0A0L8RKD7_SACEU]

63. purine-nucleoside phosphorylase (No1)
   nicotinamide ribose + phosphate + 4.9603e-06 prot_A0A0L8REU9 + 4.9603e-06 prot_A0A0L8REN9 + 4.9603e-06 prot_A0A0L8RPK1 → alpha-D-ribose 1-phosphate(2-) + H+ + nicotinamide  (cytoplasm)
   Genes: URH1 [A0A0L8RPK1_SACEU] and MEU1 [A0A0L8REU9_SACEU] and PNP1 [A0A0L8REN9_SACEU]

64. pyruvate kinase (No1)
   ADP + H+ + phosphoenolpyruvate + 1.1973e-06 prot_A0A0L8RPI4 → ATP + pyruvate  (cytoplasm)
   Genes: PYK2 [A0A0L8RPI4_SACEU]

65. ribonucleotide reductase (arm)
   ADP + TRX1 → pmet_r_0974  (cytoplasm)
   Genes: RNR1 [A0A0L8RKP0_SACEU] or RNR4 [A0A0L8RK19_SACEU] or RNR3 [YIL066C] or RNR2 [A0A0L8RHA0_SACEU]

66. ribonucleotide reductase (No1)
   pmet_r_0974 + 0.00095785 prot_A0A0L8RKP0 → dADP + H2O + TRX1 disulphide  (cytoplasm)
   Genes: RNR1 [A0A0L8RKP0_SACEU]

67. ribonucleotide reductase (No2)
   pmet_r_0974 + 0.00095785 prot_A0A0L8RK19 → dADP + H2O + TRX1 disulphide  (cytoplasm)
   Genes: RNR4 [A0A0L8RK19_SACEU]

68. ribonucleotide reductase (No3)
   pmet_r_0974 + 0.00095785 prot_A0A0L8RHA0 → dADP + H2O + TRX1 disulphide  (cytoplasm)
   Genes: RNR2 [A0A0L8RHA0_SACEU]

69. ribonucleotide reductase (arm)
   ADP + TRX1 → pmet_r_0975  (nucleus)
   Genes: RNR1 [A0A0L8RKP0_SACEU] or RNR4 [A0A0L8RK19_SACEU] or RNR3 [YIL066C] or RNR2 [A0A0L8RHA0_SACEU]

70. ribonucleotide reductase (No1)
   0.00095785 prot_A0A0L8RKP0 [cytoplasm] + pmet_r_0975 [nucleus] → dADP [nucleus] + H2O [nucleus] + TRX1 disulphide [nucleus]
   Genes: RNR1 [A0A0L8RKP0_SACEU]

71. ribonucleotide reductase (No2)
   0.00095785 prot_A0A0L8RK19 [cytoplasm] + pmet_r_0975 [nucleus] → dADP [nucleus] + H2O [nucleus] + TRX1 disulphide [nucleus]
   Genes: RNR4 [A0A0L8RK19_SACEU]

72. ribonucleotide reductase (No3)
   0.00095785 prot_A0A0L8RHA0 [cytoplasm] + pmet_r_0975 [nucleus] → dADP [nucleus] + H2O [nucleus] + TRX1 disulphide [nucleus]
   Genes: RNR2 [A0A0L8RHA0_SACEU]

73. ribonucleotide reductase (arm)
   CDP + TRX1 → pmet_r_0977  (nucleus)
   Genes: RNR1 [A0A0L8RKP0_SACEU] or RNR4 [A0A0L8RK19_SACEU] or RNR3 [YIL066C] or RNR2 [A0A0L8RHA0_SACEU]

74. ribonucleotide reductase (No1)
   0.00095785 prot_A0A0L8RKP0 [cytoplasm] + pmet_r_0977 [nucleus] → dCDP [nucleus] + H2O [nucleus] + TRX1 disulphide [nucleus]
   Genes: RNR1 [A0A0L8RKP0_SACEU]

75. ribonucleotide reductase (No2)
   0.00095785 prot_A0A0L8RK19 [cytoplasm] + pmet_r_0977 [nucleus] → dCDP [nucleus] + H2O [nucleus] + TRX1 disulphide [nucleus]
   Genes: RNR4 [A0A0L8RK19_SACEU]

76. ribonucleotide reductase (No3)
   0.00095785 prot_A0A0L8RHA0 [cytoplasm] + pmet_r_0977 [nucleus] → dCDP [nucleus] + H2O [nucleus] + TRX1 disulphide [nucleus]
   Genes: RNR2 [A0A0L8RHA0_SACEU]

77. ribonucleotide reductase (arm)
   GDP + TRX1 → pmet_r_0978  (cytoplasm)
   Genes: RNR1 [A0A0L8RKP0_SACEU] or RNR4 [A0A0L8RK19_SACEU] or RNR3 [YIL066C] or RNR2 [A0A0L8RHA0_SACEU]

78. ribonucleotide reductase (No1)
   0.00095785 prot_A0A0L8RKP0 + pmet_r_0978 → dGDP + H2O + TRX1 disulphide  (cytoplasm)
   Genes: RNR1 [A0A0L8RKP0_SACEU]

79. deoxyguanylate kinase (dGMP:ATP) (reversible), EC 2.7.4.8
   ADP + dGDP → ATP + dGMP  (cytoplasm)
   Genes: GUK1 [A0A0L8RQ33_SACEU]

80. deoxyguanylate kinase (dGMP:ATP), EC 2.7.4.8
   ATP + dGMP → ADP + dGDP  (cytoplasm)
   Genes: GUK1 [A0A0L8RQ33_SACEU]

81. nucleoside diphosphate kinase (No1)
   ATP + dGDP + 1.3323e-07 prot_A0A0L8RFN4 → ADP + dGTP  (cytoplasm)
   Genes: YNK1 [A0A0L8RFN4_SACEU]

82. ribonucleotide reductase (No2)
   0.00095785 prot_A0A0L8RK19 + pmet_r_0978 → dGDP + H2O + TRX1 disulphide  (cytoplasm)
   Genes: RNR4 [A0A0L8RK19_SACEU]

83. ribonucleotide reductase (No3)
   0.00095785 prot_A0A0L8RHA0 + pmet_r_0978 → dGDP + H2O + TRX1 disulphide  (cytoplasm)
   Genes: RNR2 [A0A0L8RHA0_SACEU]

84. ribonucleotide reductase (arm)
   GDP + TRX1 → pmet_r_0979  (nucleus)
   Genes: RNR1 [A0A0L8RKP0_SACEU] or RNR4 [A0A0L8RK19_SACEU] or RNR3 [YIL066C] or RNR2 [A0A0L8RHA0_SACEU]

85. ribonucleotide reductase (No1)
   0.00095785 prot_A0A0L8RKP0 [cytoplasm] + pmet_r_0979 [nucleus] → dGDP [nucleus] + H2O [nucleus] + TRX1 disulphide [nucleus]
   Genes: RNR1 [A0A0L8RKP0_SACEU]

86. ribonucleotide reductase (No2)
   0.00095785 prot_A0A0L8RK19 [cytoplasm] + pmet_r_0979 [nucleus] → dGDP [nucleus] + H2O [nucleus] + TRX1 disulphide [nucleus]
   Genes: RNR4 [A0A0L8RK19_SACEU]

87. ribonucleotide reductase (No3)
   0.00095785 prot_A0A0L8RHA0 [cytoplasm] + pmet_r_0979 [nucleus] → dGDP [nucleus] + H2O [nucleus] + TRX1 disulphide [nucleus]
   Genes: RNR2 [A0A0L8RHA0_SACEU]

88. sulfate adenylyltransferase (No1)
   ATP + H+ + sulphate + 0.00018643 prot_A0A0L8RGN5 → 5'-adenylyl sulfate + diphosphate  (cytoplasm)
   Genes: MET3 [A0A0L8RGN5_SACEU]

89. allantoate amidinohydrolase, EC 3.5.3.4
   allantoate + H2O → urea + ureidoglycolic acid  (cytoplasm)
   Genes: DAL2 [A0A0L8RIA2_SACEU]

90. allantoate amidinohydrolase (reversible), EC 3.5.3.4
   urea + ureidoglycolic acid → allantoate + H2O  (cytoplasm)
   Genes: DAL2 [A0A0L8RIA2_SACEU]

91. allantoinase, reaction (reversible), EC 3.5.2.5
   allantoate + H+ → allantoin + H2O  (cytoplasm)
   Genes: DAL1 [A0A0L8RHI8_SACEU]

92. allantoinase, reaction, EC 3.5.2.5
   allantoin + H2O → allantoate + H+  (cytoplasm)
   Genes: DAL1 [A0A0L8RHI8_SACEU]

93. ureidoglycolate hydrolase, EC 4.3.2.3
   2 H+ + H2O + ureidoglycolic acid → 2 ammonium + CO2 + glyoxylate  (cytoplasm)
   Genes: DAL3 [A0A0L8RHE6_SACEU]

94. nucleoside diphosphatase, EC 3.6.1.5
   CDP + H2O → CMP + H+ + phosphate  (cytoplasm)
   Genes: YND1 [A0A0L8RKD7_SACEU]

95. nucleoside diphosphatase, EC 3.6.1.5
   H2O + IDP → H+ + IMP + phosphate  (cytoplasm)
   Genes: YND1 [A0A0L8RKD7_SACEU]

96. nucleoside triphosphatase, EC 3.6.1.5
   CTP + H2O → CDP + H+ + phosphate  (cytoplasm)
   Genes: YND1 [A0A0L8RKD7_SACEU]

97. nucleoside diphosphate kinase (No1)
   ATP + CDP + 1.3323e-07 prot_A0A0L8RFN4 → ADP + CTP  (cytoplasm)
   Genes: YNK1 [A0A0L8RFN4_SACEU]

98. ribonucleotide reductase (arm)
   CDP + TRX1 → pmet_r_0976  (cytoplasm)
   Genes: RNR1 [A0A0L8RKP0_SACEU] or RNR4 [A0A0L8RK19_SACEU] or RNR3 [YIL066C] or RNR2 [A0A0L8RHA0_SACEU]

99. ribonucleotide reductase (No1)
   0.00095785 prot_A0A0L8RKP0 + pmet_r_0976 → dCDP + H2O + TRX1 disulphide  (cytoplasm)
   Genes: RNR1 [A0A0L8RKP0_SACEU]

100. nucleoside diphosphate kinase (No1)
   ATP + dCDP + 1.3323e-07 prot_A0A0L8RFN4 → ADP + dCTP  (cytoplasm)
   Genes: YNK1 [A0A0L8RFN4_SACEU]

101. ribonucleotide reductase (No2)
   0.00095785 prot_A0A0L8RK19 + pmet_r_0976 → dCDP + H2O + TRX1 disulphide  (cytoplasm)
   Genes: RNR4 [A0A0L8RK19_SACEU]

102. ribonucleotide reductase (No3)
   0.00095785 prot_A0A0L8RHA0 + pmet_r_0976 → dCDP + H2O + TRX1 disulphide  (cytoplasm)
   Genes: RNR2 [A0A0L8RHA0_SACEU]

103. nucleoside triphosphatase, EC 3.6.1.5
   H2O + ITP → H+ + IDP + phosphate  (cytoplasm)
   Genes: YND1 [A0A0L8RKD7_SACEU]

104. nucleoside diphosphate kinase (No1)
   ATP + IDP + 1.3323e-07 prot_A0A0L8RFN4 → ADP + ITP  (cytoplasm)
   Genes: YNK1 [A0A0L8RFN4_SACEU]

105. phosphoglucomutase, EC 5.4.2.2
   D-glucose 6-phosphate → D-glucose 1-phosphate  (cytoplasm)
   Genes: PGM2 [YMR105C] or PGM1 [A0A0L8RFI3_SACEU]

106. phosphoglucomutase (reversible), EC 5.4.2.2
   D-glucose 1-phosphate → D-glucose 6-phosphate  (cytoplasm)
   Genes: PGM2 [YMR105C] or PGM1 [A0A0L8RFI3_SACEU]

107. nucleoside diphosphate kinase (No1)
   ATP + dIDP + 1.3323e-07 prot_A0A0L8RFN4 → ADP + dITP  (cytoplasm)
   Genes: YNK1 [A0A0L8RFN4_SACEU]

108. nucleoside diphosphate kinase (reversible) (No1)
   ADP + dITP + 2.0886e-05 prot_A0A0L8RFN4 → ATP + dIDP  (cytoplasm)
   Genes: YNK1 [A0A0L8RFN4_SACEU]

109. nucleoside diphosphate kinase (No1)
   ATP + dUDP + 1.3323e-07 prot_A0A0L8RFN4 → ADP + dUTP  (cytoplasm)
   Genes: YNK1 [A0A0L8RFN4_SACEU]

110. nucleoside diphosphate kinase (reversible) (No1)
   ADP + dUTP + 2.0886e-05 prot_A0A0L8RFN4 → ATP + dUDP  (cytoplasm)
   Genes: YNK1 [A0A0L8RFN4_SACEU]

111. guanosine phosphorylase (No1)
   guanosine [mitochondrion] + phosphate [mitochondrion] + 4.7081e-06 prot_A0A0L8REN9 [cytoplasm] → alpha-D-ribose 1-phosphate(2-) [mitochondrion] + guanine [mitochondrion]
   Genes: PNP1 [A0A0L8REN9_SACEU]

112. guanosine phosphorylase (reversible) (No1)
   alpha-D-ribose 1-phosphate(2-) [mitochondrion] + guanine [mitochondrion] + 1.7581e-06 prot_A0A0L8REN9 [cytoplasm] → guanosine [mitochondrion] + phosphate [mitochondrion]
   Genes: PNP1 [A0A0L8REN9_SACEU]